A KEGG organism pathway
Organism: Yersinia pseudotuberculosis IP 31758 (serotype O:1b) (Prokaryotes > Bacteria > Enterobacteria > Yersinia)
Derived from the reference map by orthology, which does not show that the pathway is active here.

Interactions and regulation (reference wiring, genes placed by orthology)
Key: -> activation, -| inhibition, => induced expression, =| repressed expression, --- binding, -+- dissociation, ..> indirect effect, -/- lost interaction, ... state change.
Sulfate/Thiosulfate is linked to the complex of cysA + cysW + cysU + cysP (relation type not given)
Orthophosphate is linked to the complex of pstB2/pstB1 + pstA2/pstA1 + pstC1/pstC2 + pstS/YpsIP31758_3134 [pstS] (relation type not given)
L-Lysine/L-Arginine/L-Ornithine is linked to the complex of hisQ + hisM + hisP (relation type not given)
L-Glutamine is linked to the complex of glnQ + glnP + glnH (relation type not given)
Orthophosphoric monoester is linked to the complex of phnC + phnE/YpsIP31758_2796 [phnE] + phnD (relation type not given)
L-Histidine is linked to the complex of hisP + hisQ + hisM + hisJ (relation type not given)
Taurine is linked to the complex of tauB + tauC + tauA (relation type not given)
Alkanesulfonate is linked to the complex of YpsIP31758_0356 [ssuB] + YpsIP31758_0355 [ssuC] + YpsIP31758_0353 [ssuA] (relation type not given)
L-Arginine is linked to the complex of artP + artQ + artM + artI + artJ (relation type not given)
L-Glutamate/L-Aspartate is linked to the complex of gltL + gltJ + gltK + gltI (relation type not given)
Thiamine is linked to the complex of thiQ + thiP (relation type not given)
Fe3+ is linked to the complex of fbpC/YpsIP31758_1260 [afuC] + fbpB/YpsIP31758_1259 [afuB] + fbpA/YpsIP31758_1258 [afuA] (relation type not given)
Molybdate is linked to the complex of modF + modC + modB + modA/YpsIP31758_0091 [modA] (relation type not given)
L-Cystine is linked to the complex of YpsIP31758_2272 [tcyC] + YpsIP31758_2273 [tcyB] + fliY (relation type not given)
Lipoprotein is linked to the complex of lolD + lolC/lolE (relation type not given)
Putrescine is linked to the complex of potI + potG + potF + potH (relation type not given)
Lipopolysaccharide is linked to the complex of YpsIP31758_0442 [lptB] + YpsIP31758_3541 [lptG] + YpsIP31758_3542 [lptF] (relation type not given)
Heme is linked to the complex of ccmA + ccmB + ccmC (relation type not given)
Maltose/Maltodextrin is linked to the complex of malK2 group (malK2, malK1, YpsIP31758_1524 [malK], YpsIP31758_2169 [malK], YpsIP31758_0525 [msmX], YpsIP31758_3572 [msmX]) + malG + malF + malE2 (relation type not given)
Betaine/Choline/L-Proline is linked to the complex of proV + proW + proX (relation type not given)
Betaine/Choline/L-Proline is linked to the complex of YpsIP31758_2784 [opuA] + YpsIP31758_2783 [opuBD]/YpsIP31758_2785 [opuBD] + YpsIP31758_2786 [opuC] (relation type not given)
Galactose oligosaccharide/Cyclomaltodextrin/Maltodextrin is linked to the complex of malK2 group + YpsIP31758_0916 [ganQ] + YpsIP31758_0915 [ganP] + malE1 (relation type not given)
L-Valine/L-Leucine/L-Isoleucine is linked to the complex of livF + livG + livM + livH + livK (relation type not given)
Melibiose/Raffinose/Isomaltotriose is linked to YpsIP31758_0525 [msmX]/YpsIP31758_3572 [msmX] (relation type not given)
Mannitol/D-Sorbitol is linked to malK2 group (relation type not given)
D-Methionine is linked to the complex of metN/YpsIP31758_2661 [metN] + metI/YpsIP31758_2660 [metI] + metQ/YpsIP31758_2662 [metQ] (relation type not given)
Urea is linked to the complex of YpsIP31758_2790 [urtE]/YpsIP31758_2840 [urtE] + YpsIP31758_2791 [urtD] + YpsIP31758_2792 [urtC] + YpsIP31758_2793 [urtB] + urtA (relation type not given)
Sucrose/Maltose/alpha,alpha-Trehalose is linked to YpsIP31758_0525 [msmX]/YpsIP31758_3572 [msmX] (relation type not given)
Pectate/D-Galacturonate is linked to the complex of togA + togN + togM + togB (relation type not given)
Oligopeptide is linked to the complex of oppF + oppD + oppC + oppB + mppA/oppA (relation type not given)
Dipeptide/Heme/5-Aminolevulinate is linked to the complex of dppF + dppD + dppC + dppB + dppA (relation type not given)
alpha,alpha-Trehalose/Maltose is linked to malK1 group (malK2, malK1, YpsIP31758_1524 [malK], YpsIP31758_2169 [malK]) (relation type not given)
Cellobiose is linked to YpsIP31758_0525 [msmX]/YpsIP31758_3572 [msmX] (relation type not given)
alpha-1,5-L-Arabinobiose/alpha-1,5-L-Arabinotriose/alpha-1,5-L-Arabinotetraose is linked to YpsIP31758_0525 [msmX]/YpsIP31758_3572 [msmX] (relation type not given)
Chitobiose is linked to YpsIP31758_0525 [msmX]/YpsIP31758_3572 [msmX] (relation type not given)
Phospholipid is linked to the complex of YpsIP31758_0448 [mlaF] + YpsIP31758_0449 [mlaE] + ttg2D + YpsIP31758_0450 [mlaD] + YpsIP31758_0452 [mlaB] (relation type not given)
Vitamin B12 is linked to the complex of btuD + btuC + btuF (relation type not given)
Coelichelin/Fe-enterobactin is linked to the complex of fepB/YpsIP31758_0617 [fepB] + fepD + fepC + fepG (relation type not given)
Fe(III)hydroxamate is linked to the complex of fhuD + fhuB + fhuC (relation type not given)
D-Glucose/D-Mannose is linked to YpsIP31758_0525 [msmX]/YpsIP31758_3572 [msmX] (relation type not given)
Zinc cation is linked to the complex of znuC + znuB + znuA (relation type not given)
Fe2+/Manganese is linked to the complex of yfeB + yfeD + yfeC + yfeA (relation type not given)
L-Arabinose is linked to the complex of araG + araH + araF (relation type not given)
Methyl beta-D-galactoside is linked to the complex of mglA + mglC + mglB (relation type not given)
D-Xylose is linked to the complex of xylG + YpsIP31758_4099 [xylH] + xylF (relation type not given)
AI-2/D-Ribose/D-Xylose is linked to the complex of rbsA2/rbsA6/YpsIP31758_0813 [rbsA] + rbsC2/rbsC7/YpsIP31758_0814 [rbsC] + rbsB2/rbsB6/YpsIP31758_0812 [rbsB] (relation type not given)
D-Galactofuranose is linked to the complex of YpsIP31758_0147 [ytfQ] + YpsIP31758_0148 [ytfR] + YpsIP31758_0149 [ytfT]/YpsIP31758_0151 [ytfT] (relation type not given)
Erythritol is linked to the complex of rbsA3/rbsA5 + rbsC3/rbsC6 + rbsB3/rbsB5 (relation type not given)
Xylitol is linked to the complex of rbsA1 + rbsC1 + rbsB1 (relation type not given)
AI-2 is linked to the complex of lsrA + lsrD + lsrC + lsrB (relation type not given)
sn-Glycerol 3-phosphate is linked to the complex of ugpC + ugpE + ugpA + ugpB (relation type not given)
myo-Inositol is linked to the complex of rbsA4 + rbsC5 + rbsB4 (relation type not given)

Genes
cysP (YpsIP31758_1299): sulfate/thiosulfate ABC transporter, periplasmic sulfate/thiosulfate-binding protein [K02048]
YpsIP31758_0090: sulfate ABC transporter, sulfate-binding protein [K23163]
cysU (YpsIP31758_1300): sulfate/thiosulfate ABC transporter, permease protein CysT [K02046]
cysW (YpsIP31758_1301): sulfate/thiosulfate ABC transporter, permease protein CysW [K02047]
cysA (YpsIP31758_1302): sulfate/thiosulfate ABC transporter, ATP-binding protein CysA [K02045; EC 7.3.2.3]
tauA (YpsIP31758_3938): taurine ABC transporter, periplasmic taurine-binding protein [K15551]
tauC (YpsIP31758_3936): taurine ABC transporter, permease protein [K15552]
tauB (YpsIP31758_3937): taurine ABC transporter, ATP-binding protein [K10831; EC 7.6.2.7]
YpsIP31758_0353: putative ABC transporter, aliphatic sulfonates binding protein [K15553]
YpsIP31758_0355: putative ABC aliphatic sulfonates transporter, permease subunit [K15554]
YpsIP31758_0356: putative ABC aliphatic sulfonates transporter, ATP-binding subunit [K15555; EC 7.6.2.14]
YpsIP31758_0091: conserved hypothetical protein [K02020]
modA (YpsIP31758_2850): molybdate ABC transporter, periplasmic molybdate-binding protein [K02020]
modB (YpsIP31758_2849): molybdate ABC transporter, permease protein [K02018]
modC (YpsIP31758_2848): molybdate ABC transporter, ATP-binding protein [K02017; EC 7.3.2.5]
modF (YpsIP31758_2853): ABC transporter, ATP-binding protein [K05776]
YpsIP31758_1258: ABC transporter, periplasmic substrate-binding protein [K02012]
fbpA (YpsIP31758_1350): iron(III) ABC transporter, permease protein, periplasmic iron(III)-binding protein [K02012]
YpsIP31758_1259: ABC transporter, permease protein [K02011]
fbpB (YpsIP31758_1349): iron(III) ABC transporter, permease protein [K02011]
YpsIP31758_1260: ABC transporter, ATP-binding protein [K02010; EC 7.2.2.7]
fbpC (YpsIP31758_1348): iron(III) ABC transporter, ATP-binding protein [K02010; EC 7.2.2.7]
thiP (YpsIP31758_3415): thiamine/thiamine pyrophosphate ABC transporter, permease protein [K02063]
thiQ (YpsIP31758_3416): thiamine ABC transporter, ATP-binding protein [K02062; EC 7.6.2.15]
potF (YpsIP31758_2645): putrescine ABC transporter, periplasmic putrescine binding protein [K11073]
potI (YpsIP31758_2642): putrescine ABC transporter, permease protein [K11074]
potH (YpsIP31758_2643): putrescine ABC transporter, permease protein [K11075]
potG (YpsIP31758_2644): putrescine ABC transporter, ATP-binding protein [K11076; EC 7.6.2.16]
proX (YpsIP31758_1059): glycine betaine/L-proline ABC transporter, periplasmic glycine betaine-binding protein [K02002]
proW (YpsIP31758_1060): glycine betaine/L-proline ABC transporter, permease protein [K02001]
proV (YpsIP31758_1061): glycine betaine/L-proline ABC transporter, ATP-binding protein [K02000; EC 7.6.2.9]
YpsIP31758_2786: quaternary amine uptake ABC transporter (QAT) family, substrate-binding protein [K05845]
YpsIP31758_2783: quaternary amine uptake ABC transporter (QAT) family, permease protein [K05846]
YpsIP31758_2785: quaternary amine uptake ABC transporter (QAT) family, permease protein [K05846]
YpsIP31758_2784: quaternary amine uptake ABC transporter (QAT) family, ATP-binding protein [K05847; EC 7.6.2.9]
malE2 (YpsIP31758_0306): maltose ABC transporter, periplasmic maltose-binding protein [K10108]
malF (YpsIP31758_0305): maltose ABC transporter, permease protein [K10109]
malG (YpsIP31758_0304): maltose ABC transporter, permease protein [K10110]
malK2 (YpsIP31758_0308): maltose ABC transporter, ATP-binding protein [K10111; EC 7.5.2.-]
malK1 (YpsIP31758_0913): maltose/maltodextrin ABC transporter, ATP-binding protein [K10111; EC 7.5.2.-]
YpsIP31758_1524: carbohydrate uptake (CUT1 family) ABC transporter, ATP-binding protein [K10111; EC 7.5.2.-]
YpsIP31758_2169: carbohydrate uptake (CUT1 family) ABC transporter, ATP-binding protein [K10111; EC 7.5.2.-]
YpsIP31758_0525: ABC transporter, ATP-binding protein [K10112; EC 7.5.2.-]
YpsIP31758_3572: carbohydrate uptake ABC transporter-1 (CUT1) family, ATP-binding protein [K10112; EC 7.5.2.-]
malE1 (YpsIP31758_0914): maltose/maltodextrin ABC transporter, periplasmic maltose/maltodextrin-binding protein [K15770]
YpsIP31758_0915: ABC maltose/maltodextrin transporter, permease subunit [K15771]
YpsIP31758_0916: ABC maltose/maltodextrin transporter, permease subunit [K15772]
togB (YpsIP31758_1688): oligogalacturonide ABC transporter, periplasmic oligogalacturonide-binding protein [K10192]
togM (YpsIP31758_1691): oligogalacturonide ABC tansporter, permease protein [K10193]
togN (YpsIP31758_1690): oligogalacturonide ABC tansporter, permease protein [K10194]
togA (YpsIP31758_1689): oligogalacturonide ABC transporter, ATP-binding protein [K10195]
ttg2D (YpsIP31758_0451): toluene tolerance protein Ttg2D [K07323]
YpsIP31758_0450: mce family protein [K02067]
YpsIP31758_0449: putative ABC transporter, permease protein YrbE [K02066]
YpsIP31758_0452: putative anti-anti-sigma factor [K07122]
YpsIP31758_0448: putative ABC transporter, ATP-binding protein YrbF [K02065]
YpsIP31758_0812: sugar ABC transporter, periplasmic sugar-binding protein [K10439]
rbsB2 (YpsIP31758_1507): ribose ABC transporter, periplasmic ribose-binding protein [K10439]
rbsB6 (YpsIP31758_4028): ribose ABC transporter, periplasmic ribose-binding protein [K10439]
YpsIP31758_0814: sugar ABC transporter, permease protein [K10440]
rbsC2 (YpsIP31758_1509): ribose ABC transporter, permease protein [K10440]
rbsC7 (YpsIP31758_4029): ribose ABC transporter, permease protein [K10440]
YpsIP31758_0813: sugar ABC transporter, ATP-binding protein [K10441; EC 7.5.2.7]
rbsA2 (YpsIP31758_1508): ribose ABC transporter, ATP-binding protein [K10441; EC 7.5.2.7]
rbsA6 (YpsIP31758_4030): ribose ABC transporter, ATP-binding protein [K10441; EC 7.5.2.7]
rbsD (YpsIP31758_0007): cytoplasmic D-ribose-binding protein RbsD [K06726; EC 5.4.99.62]
araF (YpsIP31758_1885): L-arabinose ABC transporter, periplasmic L-arabinose-binding protein [K10537]
araH (YpsIP31758_1883): L-arabinose ABC transporter, permease protein [K10538]
araG (YpsIP31758_1884): L-arabinose ABC transporter, ATP-binding protein [K10539; EC 7.5.2.12]
YpsIP31758_0147: putative sugar ABC transporter, periplasmic sugar-binding protein [K23508]
YpsIP31758_0149: putative sugar ABC transporter, permease protein [K23509]
YpsIP31758_0151: putative sugar ABC transporter, permease protein [K23509]
YpsIP31758_0148: putative sugar ABC transporter, periplasmic sugar-binding protein [K10820; EC 7.5.2.9]
mglB (YpsIP31758_2467): galactose ABC transporter, periplasmic galactose-binding protein [K10540]
mglC (YpsIP31758_2465): galactose ABC transporter, permease protein [K10541]
mglA (YpsIP31758_2466): galactose ABC transporter, ATP-binding protein [K10542; EC 7.5.2.11]
xylF (YpsIP31758_4101): D-xylose-binding periplasmic protein [K10543]
YpsIP31758_4099: putative xylose transport system permease protein XylH [K10544]
xylG (YpsIP31758_4100): D-xylose transport ATP-binding protein xylG [K10545; EC 7.5.2.10]
rbsB3 (YpsIP31758_1853): ribose ABC transporter, periplasmic ribose-binding protein [K17202]
rbsB5 (YpsIP31758_3253): ribose ABC transporter, periplasmic ribose-binding protein [K17202]
rbsC3 (YpsIP31758_1852): ribose ABC transporter, permease protein [K17203]
rbsC6 (YpsIP31758_3250): ribose ABC transporter, permease protein [K17203]
rbsA3 (YpsIP31758_1851): ribose ABC transporter, ATP-binding protein [K17204]
rbsA5 (YpsIP31758_3251): ribose ABC transporter, ATP-binding protein [K17204]
rbsB1 (YpsIP31758_0909): ribose ABC transporter, periplasmic ribose-binding protein [K17205]
rbsC1 (YpsIP31758_0911): ribose ABC transporter, permease protein [K17206]
rbsA1 (YpsIP31758_0912): ribose ABC transporter, ATP-binding protein [K17207]
rbsB4 (YpsIP31758_2973): ribose ABC transporter, periplasmic ribose-binding protein [K17208]
rbsC5 (YpsIP31758_2971): ribose ABC transporter, permease protein [K17209]
rbsA4 (YpsIP31758_2972): ribose ABC transporter, ATP-binding protein [K17210]
ugpB (YpsIP31758_0256): glycerol-3-phosphate ABC transporter, periplasmic glycerol-3-phosphate binding protein [K05813]
ugpA (YpsIP31758_0257): glycerol-3-phosphate ABC transporter, permease protein [K05814]
ugpE (YpsIP31758_0258): glycerol-3-phosphate ABC transporter, permease protein [K05815]
ugpC (YpsIP31758_0259): glycerol-3-phosphate ABC transporter, ATP-binding protein [K05816; EC 7.6.2.10]
YpsIP31758_3134: phosphate-binding protein [K02040]
pstS (YpsIP31758_4171): phosphate ABC transporter, phosphate-binding protein PstS [K02040]
pstC1 (YpsIP31758_1228): phosphate ABC transporter, permease protein PstC [K02037]
pstC2 (YpsIP31758_4170): phosphate ABC transporter, permease protein PstC [K02037]
pstA2 (YpsIP31758_1229): phosphate ABC transporter, permease protein PstA [K02038]
pstA1 (YpsIP31758_4169): phosphate ABC transporter, permease protein PstA [K02038]
pstB2 (YpsIP31758_1230): phosphate ABC transporter, ATP-binding protein [K02036; EC 7.3.2.1]
pstB1 (YpsIP31758_4168): phosphate ABC transporter, ATP-binding protein [K02036; EC 7.3.2.1]
phnD (YpsIP31758_2798): phosphonate ABC transporter, periplasmic phosphonate-binding protein [K02044]
YpsIP31758_2796: phosphonate ABC transporter, permease protein [K02042]
phnE (YpsIP31758_2797): phosphonate ABC transporter, permease protein [K02042]
phnC (YpsIP31758_2799): phosphonate ABC transporter, ATP-binding protein [K02041; EC 7.3.2.2]
hisM (YpsIP31758_1430): histidine ABC transporter, permease protein HisM [K10015]
hisQ (YpsIP31758_1429): histidine ABC transporter, permease protein HisQ [K10016]
hisP (YpsIP31758_1431): histidine ABC transporter, ATP-binding protein [K10017; EC 7.4.2.1]
hisJ (YpsIP31758_1428): histidine ABC transporter, periplasmic histidine-binding protein [K10014]
glnH (YpsIP31758_1495): glutamine ABC transporter, periplasmic glutamine-binding protein [K10036]
glnP (YpsIP31758_1494): glutamine ABC transporter, permease protein [K10037]
glnQ (YpsIP31758_1493): glutamine ABC transporter, ATP-binding protein [K10038; EC 7.4.2.1]
artJ (YpsIP31758_2639): arginine ABC transporter, periplasmic substrate-binding protein ArtJ [K09996]
artI (YpsIP31758_2626): arginine ABC transporter, periplasmic substrate-binding protein ArtI [K09997]
artM (YpsIP31758_2628): arginine ABC transporter, permease protein ArtM [K09998]
artQ (YpsIP31758_2627): arginine ABC transporter, permease protein ArtQ [K09999]
artP (YpsIP31758_2625): arginine ABC transporter, ATP-binding protein [K10000; EC 7.4.2.1]
gltI (YpsIP31758_2920): glutamate/aspartate ABC transporter, periplasmic glutamate/aspartate-binding protein [K10001]
gltK (YpsIP31758_2922): glutamate/aspartate ABC transporter, permease protein GltK [K10002]
gltJ (YpsIP31758_2921): glutamate/aspartate ABC transporter, permease protein GltJ [K10003]
gltL (YpsIP31758_2923): glutamate/aspartate ABC transporter, ATP-binding protein [K10004; EC 7.4.2.1]
fliY (YpsIP31758_2274): cystine-binding periplasmic protein FliY [K02424]
YpsIP31758_2273: amino acid ABC transporter, permease protein [K10009]
YpsIP31758_2272: amino acid ABC transporter, ATP-binding protein [K10010; EC 7.4.2.1]
livK (YpsIP31758_0244): high-affinity branched-chain amino acid ABC transporter, periplasmic leucine-specific-binding protein [K01999]
livH (YpsIP31758_0245): high-affinity branched-chain amino acid ABC transporter, permease protein [K01997]
livM (YpsIP31758_0246): high-affinity branched-chain amino acid ABC transporter, permease protein [K01998]
livG (YpsIP31758_0247): high-affinity branched-chain amino acid ABC transporter, ATP-binding protein [K01995]
livF (YpsIP31758_0248): high-affinity branched-chain amino acid ABC transporter, ATP-binding protein [K01996]
metQ (YpsIP31758_1041): D-methionine ABC transporter, periplasmic D-methionine-binding protein [K02073]
YpsIP31758_2662: lipoprotein, NLPA family [K02073]
metI (YpsIP31758_1042): D-methionine ABC transporter, permease protein [K02072]
YpsIP31758_2660: ABC transporter, permease protein [K02072]
metN (YpsIP31758_1043): D-methionine ABC transporter, ATP-binding protein [K02071]
YpsIP31758_2661: ABC transporter, ATP-binding protein [K02071]
urtA (YpsIP31758_2794): urea ABC transporter, urea binding protein [K11959]
YpsIP31758_2793: hydrophobic amino acid ABC transporter (HAAT) family, permease protein [K11960]
YpsIP31758_2792: hydrophobic amino acid ABC transporter (HAAT) family, permease protein [K11961]
YpsIP31758_2791: hydrophobic amino acid ABC transporter (HAAT) family, ATP-binding protein [K11962]
YpsIP31758_2790: hydrophobic amino acid ABC transporter (HAAT) family, ATP-binding protein [K11963]
YpsIP31758_2840: putative amino acid ABC transporter, ATP-binding protein [K11963]
mppA (YpsIP31758_1798): murein tripeptide ABC transporter, periplasmic murein peptide-binding protein [K15580]
oppA (YpsIP31758_1960): oligopeptide ABC transporter, periplasmic oligopeptide-binding protein [K15580]
oppB (YpsIP31758_1959): oligopeptide ABC transporter, permease protein OppB [K15581]
oppC (YpsIP31758_1958): oligopeptide ABC transporter, permease protein OppC [K15582]
oppD (YpsIP31758_1957): oligopeptide ABC transporter, ATP-binding protein OppD [K15583]
oppF (YpsIP31758_1956): oligopeptide ABC transporter, ATP-binding protein OppF [K10823]
dppA (YpsIP31758_4075): dipeptide ABC transporter, periplasmic dipeptide-binding protein [K12368]
dppB (YpsIP31758_4074): dipeptide ABC transporter, permease protein DppB [K12369]
dppC (YpsIP31758_4073): dipeptide ABC transporter, permease protein DppC [K12370]
dppD (YpsIP31758_4072): dipeptide ABC transporter, ATP-binding protein DppD [K12371]
dppF (YpsIP31758_4071): dipeptide ABC transporter, ATP-binding protein DppF [K12372]
sapA (YpsIP31758_1784): peptide ABC transporter, periplasmic peptide-binding protein [K19226]
sapB (YpsIP31758_1783): peptide ABC transporter, permease protein SapB [K19227]
sapC (YpsIP31758_1782): peptide ABC transporter, permease protein SapC [K19228]
sapD (YpsIP31758_1781): peptide ABC transporter, ATP-binding protein SapD [K19229]
sapF (YpsIP31758_1780): peptide ABC transporter, ATP-binding protein SapF [K19230]
YpsIP31758_2711: ABC transporter, periplamic substrate-binding protein [K13893]
YpsIP31758_2712: ABC transporter, permease protein [K13894]
YpsIP31758_2713: ABC transporter, permease protein [K13895]
YpsIP31758_2714: ABC transporter, ATP-binding protein [K13896]
YpsIP31758_0617: ferrienterobactin-binding periplasmic protein [K23185]
fepB (YpsIP31758_2441): ferric enterobactin ABC transporter, ferric enterobactin-binding periplasmic protein FepB [K25286]
fepD (YpsIP31758_2442): ferric enterobactin ABC transporter, permease protein FepD [K23186]
fepG (YpsIP31758_2443): ferric enterobactin ABC transporter, permease protein FepG [K23187]
fepC (YpsIP31758_2444): ferric enterobactin ABC transporter, ATP-binding protein FepC [K23188; EC 7.2.2.17, 7.2.2.-]
fhuD (YpsIP31758_3332): ferrichrome ABC transporter, periplasmic ferrichrome-binding protein [K23227]
fhuB (YpsIP31758_3331): ferrichrome ABC transporter, permease protein [K23228]
fhuC (YpsIP31758_3333): ferrichrome ABC transporter, ATP-binding protein [K10829; EC 7.2.2.16]
btuF (YpsIP31758_3326): vitamin B12-binding protein [K06858]
btuC (YpsIP31758_1720): vitamin B12 import system permease protein BtuC [K06073]
btuD (YpsIP31758_1722): vitamin B12 import ATP-binding protein BtuD [K06074; EC 7.6.2.8]
znuA (YpsIP31758_2027): high-affinity zinc uptake ABC transporter, periplasmic zinc-binding protein [K09815]
znuB (YpsIP31758_2029): high-affinity zinc uptake ABC transporter, permease protein [K09816]
znuC (YpsIP31758_2028): high-affinity zinc uptake ABC transporter, ATP-binding protein [K09817; EC 7.2.2.20]
yfeA (YpsIP31758_1705): chelated iron ABC transporter, periplasmic iron binding protein YfeA [K11604]
yfeC (YpsIP31758_1703): chelated iron ABC transporter, permease protein YfeC [K11605]
yfeD (YpsIP31758_1702): chelated iron ABC transporter, permease protein YfeD [K11606]
yfeB (YpsIP31758_1704): chelated iron ABC transporter, ATP-binding protein YfeB [K11607]
lsrB (YpsIP31758_3524): autoinducer AI-2 ABC transporter, periplasmic AI-2-binding protein [K10555]
lsrC (YpsIP31758_3522): autoinducer AI-2 ABC transporter, permease protein LsrC [K10556]
lsrD (YpsIP31758_3523): autoinducer AI-2 ABC transporter, permease protein LsrD [K10557]
lsrA (YpsIP31758_3521): autoinducer AI-2 ABC transporter, ATP binding protein [K10558]
lolC (YpsIP31758_1600): lipoprotein-releasing system, transmembrane protein lolC [K09808]
lolE (YpsIP31758_1602): lipoprotein releasing system, transmembrane protein LolE [K09808]
lolD (YpsIP31758_1601): lipoprotein releasing system, ATP-binding protein [K09810; EC 7.6.2.-]
ccmD (YpsIP31758_1390): heme exporter protein D [K02196]
ccmC (YpsIP31758_1389): heme exporter protein CcmC [K02195]
ccmB (YpsIP31758_1388): heme exporter protein CcmB [K02194]
ccmA (YpsIP31758_1387): heme ABC exporter, ATP-binding protein CcmA [K02193; EC 7.6.2.5]
YpsIP31758_3542: putative permease [K07091]
YpsIP31758_3541: putative permease [K11720]
YpsIP31758_0442: ABC transporter, ATP-binding protein [K06861; EC 7.5.2.5]
YpsIP31758_0241: putative protein insertion permease FtsX [K09811]
ftsE (YpsIP31758_0240): cell division ATP-binding protein FtsE [K09812]
YpsIP31758_0689: ABC transporter, permease/ATP-binding protein [K14698; EC 7.-.-.-]
YpsIP31758_0690: ABC transporter, permease/ATP-binding protein [K14699; EC 7.-.-.-]
msbA (YpsIP31758_2577): lipid A export permease/ATP-binding protein MsbA [K11085; EC 7.5.2.6]
mdlA (YpsIP31758_3080): multidrug ABC transporter, permease protein/ATP-binding protein MdlA [K18889]
mdlB (YpsIP31758_3079): multidrug ABC transporter, permease protein/ATP-binding protein MdlB [K18890]
YpsIP31758_0105: bacteriocin ABC transporter, ATP-binding/permease protein [K13409]
YpsIP31758_2965: heavy metal ABC transporter (HMT) family, permease protein/ATP-binding protein [K24821]
hasD (YpsIP31758_0132): type I secretion ATP-binding protein [K12536]
cydC (YpsIP31758_2601): ABC transporter, permease/ATP-binding protein CydC [K16012]
cydD (YpsIP31758_2600): ABC transporter, permease/ATP-binding protein CydD [K16013]
YpsIP31758_1311: efflux ABC transporter, ATP-binding/permease protein [K05685; EC 7.6.2.-]
macB (YpsIP31758_2610): macrolide-specific ABC-type efflux carrier protein MacB [K05685; EC 7.6.2.-]

Compounds on the reference map, across all species
Orthophosphate; L-Glutamate; D-Glucose; Heme; Manganese; Glycine; Zinc cation; L-Alanine; L-Lysine; L-Aspartate; Glutathione; Sulfate; L-Arginine; L-Glutamine; L-Serine; Copper; L-Ornithine; L-Phenylalanine; Urea; Nitrite; Sucrose; sn-Glycerol 3-phosphate; D-Fructose; Oligopeptide; Dipeptide; Choline; Glycerol; Biotin; D-Ribose; L-Leucine; Putrescine; L-Histidine; myo-Inositol; N-Acetyl-D-glucosamine; L-Proline; L-Amino acid; D-Mannose; Cobalt ion; D-Xylose; L-Valine; Cellobiose; L-Threonine; Maltose; Adenosine; Lactose; Nitrate; Taurine; Riboflavin; L-Arabinose; HCO3-; Nickel; Inosine; Uridine; Spermidine; Thiosulfate; Deoxyguanosine; D-Galacturonate; Lipopolysaccharide; Thiamine; Xylitol; Guanosine; Mannitol; L-Isoleucine; 5-Aminolevulinate; Pectate; Cytidine; Carnitine; L-Cystine; Raffinose; Erythritol; Deoxyuridine; Deoxyadenosine; Betaine; D-Sorbitol; D-Methionine; Phospholipid; Deoxycytidine; Choline sulfate; Cyclomaltodextrin; alpha,alpha-Trehalose; Orthophosphoric monoester; Hydroxyproline; Inositol 1-phosphate; 4-Trimethylammoniobutanoate; 4-Amino-5-hydroxymethyl-2-methylpyrimidine; Sodium cation; Cyanate; D-Allose; Phthalate; Xylobiose; Bacitracin; Chitobiose; Nopaline; D-Rhamnose; Xanthosine; Lipoprotein; Maltotriose; Maltodextrin; Oleandomycin; Isomaltotriose; Digalacturonate; 2-Aminoethylphosphonate; Galactose oligosaccharide; Methyl beta-D-galactoside; (E)-4-(Trimethylammonio)but-2-enoate; Octopine; Ciprofloxacin; Melibiose; Deoxyinosine; Vitamin B12; Fe(III)hydroxamate; Fe(III)dicitrate; Fe-enterobactin; Molybdate; Norfloxacin; Capsular polysaccharide; Lipo-oligosaccharide; Teichoic acid; Hemine; Sparfloxacin; Moxifloxacin; Polymyxin B; Colistin sulfate; Fe2+; Fe3+; Alkanesulfonate; Coelichelin; AI-2; Mannopine; Nickel(2+); N-Formyl-4-amino-5-aminomethyl-2-methylpyrimidine; alpha-1,5-L-Arabinobiose; alpha-1,5-L-Arabinotriose; alpha-1,5-L-Arabinotetraose; Aldotetraouronic acid; Tungstate; D-Galactofuranose; S-Methyl-L-cysteine; Maltotetraose

This pathway is ABC transporters - Yersinia pseudotuberculosis IP 31758 (serotype O:1b).
KEGG pathway ypi02010
Class: Environmental Information Processing > Membrane transport

The ATP-binding cassette (ABC) transporters form one of the largest known protein families, and are widespread in bacteria, archaea, and eukaryotes. They couple ATP hydrolysis to active transport of a wide variety of substrates such as ions, sugars, lipids, sterols, peptides, proteins, and drugs. The structure of a prokaryotic ABC transporter usually consists of three components; typically two integral membrane proteins each having six transmembrane segments, two peripheral proteins that bind and hydrolyze ATP, and a periplasmic (or lipoprotein) substrate-binding protein. Many of the genes for the three components form operons as in fact observed in many bacterial and archaeal genomes. On the other hand, in a typical eukaryotic ABC transporter, the membrane spanning protein and the ATP-binding protein are fused, forming a multi-domain protein with the membrane-spanning domain (MSD) and the nucleotide-binding domain (NBD).
